Organism: Zoysia japonica ssp. nagirizaki
Source: MapMan bin assignment (PLAZA 5.0)

Sensor (1):
Zjn_sc00029.1.g02800.1.sm.mkhc

Signal transduction factor (4):
Zjn_sc00025.1.g03880.1.sm.mkhc, Zjn_sc00071.1.g01570.1.am.mkhc, Zjn_sc00063.1.g02580.1.am.mkhc, Zjn_sc00155.1.g00650.1.sm.mkhc

IRT1-ubiquitin ligase (1):
Zjn_sc00007.1.g05970.1.am.mk

Regulator (2):
Zjn_sc00002.1.g00090.1.sm.mkhc, Zjn_sc00017.1.g06120.1.sm.mkhc

Regulator (2):
Zjn_sc00090.1.g01050.1.am.mkhc Zjn_sc00090.1.g01060.1.am.mk

BHLH-Ib-class regulator (3):
Zjn_sc00034.1.g01110.1.am.mkhc, Zjn_sc00034.1.g01120.1.sm.mk, Zjn_sc00009.1.g00860.1.sm.mkhc

BHLH-IVa-class regulator (8):
Zjn_sc00003.1.g07320.1.am.mk, Zjn_sc00010.1.g00500.1.sm.mk, Zjn_sc00013.1.g00010.1.am.mk, Zjn_sc00013.1.g00030.1.am.mk, Zjn_sc00013.1.g02860.1.sm.mkhc, Zjn_sc00014.1.g02570.1.sm.mkhc, Zjn_sc00088.1.g00480.1.sm.mk, Zjn_sc00669.1.g00010.1.sm.mk

MapMan bin: Nutrient uptake > metal homeostasis > iron > regulation
Identifier: 25.4.2.1
Parent bin: Nutrient uptake > metal homeostasis > iron
Child terms with annotated genes: Nutrient uptake > metal homeostasis > iron > regulation > iron-binding sensor (HRZ/BRUTUS) (1); Nutrient uptake > metal homeostasis > iron > regulation > signal transduction factor (PRI1) (4); Nutrient uptake > metal homeostasis > iron > regulation > IRT1-ubiquitin ligase (IDF1) (1); Nutrient uptake > metal homeostasis > iron > regulation > iron homeostasis regulator (POPEYE) (2); Nutrient uptake > metal homeostasis > iron > regulation > iron uptake regulator (FIT) (2); Nutrient uptake > metal homeostasis > iron > regulation > bHLH-Ib-class iron/copper homeostasis regulator (3); Nutrient uptake > metal homeostasis > iron > regulation > bHLH-IVa-class iron homeostasis regulator (8)
